# Cell division > DNA replication > organelle machinery > DNA primase and helicase (TWINKLE)

Organism: Manihot esculenta
Source: MapMan bin assignment (MapMan store resource 540)

Genes assigned to this bin (1):
- LOC110600112 (twinkle homolog protein, chloroplastic/mitochondrial)

Identifier: 13.1.6.2
Parent bin: Cell division > DNA replication > organelle machinery
